# Starch and sucrose metabolism - Spodoptera litura (tobacco cutworm)
KEGG pathway sliu00500
Organism: Spodoptera litura (tobacco cutworm) (Eukaryotes > Animals > Insects > Lepidoptera)
Genes are placed on KEGG's reference pathway by orthology. The organism may not use every step.
Class: Metabolism > Carbohydrate metabolism

[Glycogen degradation, glycogen => glucose-6P (module M00855, complete in this genome)]
1) Starch => D-Glucose 1-phosphate. Starch + Orthophosphate <=> Amylose + D-Glucose 1-phosphate (R02111, EC 2.4.1.1). Catalysed by glycogen phosphorylase: Glyp (111348245); glycogen debranching enzyme: 111362742.
2) D-Glucose 1-phosphate <=> D-Glucose 6-phosphate (R08639, EC 5.4.2.2). Catalysed by phosphoglucomutase: Pgm1 (111353828).

[Glycogen biosynthesis, glucose-1P => glycogen/starch (module M00854, partly present)]
1) D-Glucose 1-phosphate => UDP-glucose. UTP + D-Glucose 1-phosphate <=> Diphosphate + UDP-glucose (R00289, EC 2.7.7.9). Catalysed by UTP--glucose-1-phosphate uridylyltransferase: UGP (111348683).
2) UDP-glucose => Amylose. UDP-glucose + Amylose <=> UDP + Amylose (R00292, EC 2.4.1.11). Catalysed by glycogen synthase: 111362884.
3) From the substrate of step 1: D-Glucose 1-phosphate => ADP-glucose. Reaction R00948. No gene is listed for this step.
4) ADP-glucose => Amylose. Reaction R02421. No gene is listed for this step.
5) Amylose <=> Starch (R02110, EC 2.4.1.18). Catalysed by 1,4-alpha-glucan branching enzyme: AGBE (111354067).

[Further reactions]
- D-Glucose => D-Glucose 6-phosphate. ATP + D-Glucose <=> ADP + D-Glucose 6-phosphate (R00299, EC 2.7.1.1). Catalysed by hexokinase: Hex-A (111362524), 111363485.
- D-Glucose 6-phosphate => D-Glucose. D-Glucose 6-phosphate + H2O <=> D-Glucose + Orthophosphate (R00303, EC 3.1.3.9). Catalysed by glucose-6-phosphatase: G6P (111349945).
- alpha,alpha-Trehalose => D-Glucose. alpha,alpha-Trehalose + H2O <=> 2 D-Glucose (R00010, EC 3.2.1.28). Catalysed by alpha,alpha-trehalase: Treh-2 (111362037), 111362615, 111362616.
- D-Glucose 6-phosphate <=> D-Fructose 6-phosphate (R00771, EC 5.3.1.9). Catalysed by glucose-6-phosphate isomerase: Pgi (111351185).
- UDP-glucose + D-Glucose 6-phosphate => alpha,alpha'-Trehalose 6-phosphate. UDP-glucose + alpha-D-Glucose 6-phosphate <=> UDP + alpha,alpha'-Trehalose 6-phosphate (R02737, EC 2.4.1.15). Catalysed by trehalose 6-phosphate synthase/phosphatase: Tps1 (111348109).
- alpha,alpha'-Trehalose 6-phosphate => alpha,alpha-Trehalose. alpha,alpha'-Trehalose 6-phosphate + H2O <=> alpha,alpha-Trehalose + Orthophosphate (R02778, EC 3.1.3.12). Catalysed by trehalose 6-phosphate synthase/phosphatase: Tps1.
- Starch <=> Dextrin + Maltose (R02112, EC 3.2.1.1). Catalysed by alpha-amylase: 111347884, 111347951.
- Maltose => D-Glucose. Maltose + H2O <=> 2 D-Glucose (R00028, EC 3.2.1.20). Catalysed by alpha-glucosidase: 111349496, 111349700, 111352195, 111352196, 111352801, 111352802, 111352804; lysosomal alpha-glucosidase: 111355132.
- Maltodextrin => Maltose. Maltodextrin + H2O <=> Maltose (R11262, EC 3.2.1.1). Catalysed by alpha-amylase: 111347884, 111347951.
- Sucrose => D-Glucose + D-Fructose. Sucrose + H2O <=> D-Fructose + D-Glucose (R00801, EC 3.2.1.20). Catalysed by alpha-glucosidase: 111349496, 111349700, 111352195, 111352196, 111352801, 111352802, 111352804; lysosomal alpha-glucosidase: 111355132.
- D-Fructose => D-Fructose 6-phosphate. ATP + D-Fructose <=> ADP + D-Fructose 6-phosphate (R00760, EC 2.7.1.1). Catalysed by hexokinase: Hex-A, 111363485.

[Other genes on the map]
- Pgm2a (111348104): phosphoglucomutase-2 [K15779; EC 5.4.2.2, 5.4.2.7]

[Modules complete in this genome]
- Glycogen degradation, glycogen => glucose-6P (M00855)
